Organism: Eragrostis curvula
Source: MapMan bin assignment (PLAZA 5.0)

Genes assigned to this bin (1):
- EJB05_34951

MapMan bin: Cell cycle organisation > DNA replication > preinitiation > MCM replicative DNA helicase complex > component MCM2
Identifier: 13.2.1.2.1
Parent bin: Cell cycle organisation > DNA replication > preinitiation > MCM replicative DNA helicase complex
